fatty acid elongation -- saturated

Organism: Brachypodium distachyon
Source: BrachyCyc Gramene table (computationally predicted pathway/genome database)

Identifier: FASYN-ELONG-PWY
Pathway class: Fatty Acid Biosynthesis
Linked pathways: an acetoacetyl-[acp] -> fatty acid biosynthesis initiation I
Evidence in the reference record: experimental

Summary (from the reference record of this pathway):
The existence of this pathway in Arabidopsis is supported by literature evidence. The computational assignments of enzymes and genes to the pathway remain to be validated. Condensing enzymes, KAS I and KAS II are responsible for the elongation steps from C4 to C16, and from C16 to C18, respectively.

Reactions in order:
1. a 2,3,4-saturated fatty acyl-[acp] + a malonyl-[acp] + H+ => a 3-oxoacyl-[acyl-carrier protein] + CO2 + a soluble [acyl-carrier protein] (EC 2.3.1.179, 2.3.1.41; 3-OXOACYL-ACP-SYNTH-RXN)
   no enzyme is linked to this step in the database
2. a 3-oxoacyl-[acyl-carrier protein] + NADPH + H+ => a (3R)-3-hydroxyacyl-[acyl-carrier protein] + NADP+ (EC 1.1.1.100; 3-OXOACYL-ACP-REDUCT-RXN)
   enzyme: 3-oxoacyl-[acyl-carrier-protein] reductase activity, encoded by BRADI3G43850, BRADI4G39510, BRADI5G07220
3. a (3R)-3-hydroxyacyl-[acyl-carrier protein] => a trans-2-enoyl-[acyl-carrier protein] + H2O (EC 4.2.1.59; 3-HYDROXYDECANOYL-ACP-DEHYDR-RXN)
   no enzyme is linked to this step in the database
4. a trans-2-enoyl-[acyl-carrier protein] + NADH + H+ => a 2,3,4-saturated fatty acyl-[acp] + NAD+ (EC 1.3.1.9; ENOYL-ACP-REDUCT-NADH-RXN)
   enzyme: unnamed (annotated "metabolic process"), encoded by BRADI1G37040
5. NADPH + a trans-2-enoyl-[acyl-carrier protein] + H+ => a 2,3,4-saturated fatty acyl-[acp] + NADP+ (EC 1.3.1.10, 1.3.1.104, 1.3.1.39; ENOYL-ACP-REDUCT-NADPH-RXN)
   enzyme: unnamed (annotated "metabolic process"), encoded by BRADI1G37040
   follows step 3

Genes (4): BRADI3G43850, BRADI4G39510, BRADI5G07220, BRADI1G37040
